Organism: Helianthus annuus
Source: MapMan bin assignment (PLAZA 5.0)

Genes assigned to this bin (1):
- HanXRQChr14g0454211

MapMan bin: Protein biosynthesis > translation elongation > eEF2 mRNA-translocation factor activity > regulatory eEF2 diphthamide-modification > diphthamide synthetase (DPH6)
Identifier: 17.5.2.2.6
Parent bin: Protein biosynthesis > translation elongation > eEF2 mRNA-translocation factor activity > regulatory eEF2 diphthamide-modification
